Organism: Phycicoccus elongatus Lp2. Proteins placed by automatic annotation (unreviewed entries).

Member: glycerol-3-phosphate dehydrogenase [NAD(P)(+)] (EC 1.1.1.94); glycerol-3-phosphate dehydrogenase (NAD(+)) (EC 1.1.1.8). Genes: gpsA (BN10_450006, N0E2E8)
  sn-glycerol 3-phosphate + NAD(+) = dihydroxyacetone phosphate + NADH + H(+) [RHEA:11092]
  sn-glycerol 3-phosphate + NADP(+) = dihydroxyacetone phosphate + NADPH + H(+) [RHEA:11096]

Pathway: glycerophospholipid metabolism (membrane lipid metabolism) in Phycicoccus elongatus Lp2.
